Thiamine diphosphate biosynthesis in Sulfitobacter guttiformis

Class: Cofactor biosynthesis. Proteins placed by automatic annotation (unreviewed entries).

Sub-pathway: thiamine phosphate from 4-amino-2-methyl-5-diphosphomethylpyrimidine and 4-methyl-5-(2-phosphoethyl)-thiazole
Step 1 of 1: thiamine phosphate synthase (EC 2.5.1.3). Genes: C8N30_1100 (A0A420DQU9)
  2-[(2R,5Z)-2-carboxy-4-methylthiazol-5(2H)-ylidene]ethyl phosphate + 4-amino-2-methyl-5-(diphosphooxymethyl)pyrimidine + 2 H(+) = thiamine phosphate + CO2 + diphosphate [RHEA:47844]
  2-(2-carboxy-4-methylthiazol-5-yl)ethyl phosphate + 4-amino-2-methyl-5-(diphosphooxymethyl)pyrimidine + 2 H(+) = thiamine phosphate + CO2 + diphosphate [RHEA:47848]
  4-methyl-5-(2-phosphooxyethyl)-thiazole + 4-amino-2-methyl-5-(diphosphooxymethyl)pyrimidine + H(+) = thiamine phosphate + diphosphate [RHEA:22328]

Not placed at a step:
Member: thiazole synthase (EC 2.8.1.10). Genes: thiG (C8N30_1099, A0A420DQS9)
  [ThiS sulfur-carrier protein]-C-terminal-Gly-aminoethanethioate + 2-iminoacetate + 1-deoxy-D-xylulose 5-phosphate = [ThiS sulfur-carrier protein]-C-terminal Gly-Gly + 2-[(2R,5Z)-2-carboxy-4-methylthiazol-5(2H)-ylidene]ethyl phosphate + 2 H2O + H(+) [RHEA:26297]
Other members. Genes: C8N30_1096 (A0A420DQJ9)
